A KEGG organism pathway
Organism: Bipolaris zeicola (Eukaryotes > Fungi > Ascomycetes > Dothideomycetes)
Derived from the reference map by orthology, which does not show that the pathway is active here.

## Reactions
- L-Methionine => S-Adenosyl-L-methionine. Orthophosphate + Diphosphate + S-Adenosyl-L-methionine <=> ATP + L-Methionine + H2O (R00177, EC 2.5.1.6). Catalysed by S-adenosylmethionine synthetase: COCCADRAFT_5851, COCCADRAFT_89907.
- cis-beta-D-Glucosyl-2-hydroxycinnamate => cis-2-Hydroxycinnamate. cis-beta-D-Glucosyl-2-hydroxycinnamate + H2O <=> cis-2-Hydroxycinnamate + D-Glucose (R04998, EC 3.2.1.21). Catalysed by beta-glucosidase: COCCADRAFT_93112; beta-glucosidase: COCCADRAFT_102988, COCCADRAFT_103516, COCCADRAFT_111643, COCCADRAFT_2159, COCCADRAFT_2315, COCCADRAFT_24216, COCCADRAFT_31202, COCCADRAFT_34214, COCCADRAFT_40588, COCCADRAFT_4748, COCCADRAFT_81612, COCCADRAFT_86299, COCCADRAFT_90079.
- 3-Dehydroshikimate => 3,5-Dehydroshikimate. 3-Dehydroshikimate + NADP+ <=> 3,5-Dehydroshikimate + NADPH + H+ (R12885, EC 1.1.1.25). Catalysed by pentafunctional AROM polypeptide: COCCADRAFT_94951.

This pathway is Biosynthesis of various plant secondary metabolites - Bipolaris zeicola.
KEGG pathway bze00999
Class: Metabolism > Biosynthesis of other secondary metabolites
